Glycogen biosynthesis in Pontiella sulfatireligans

Class: Glycan biosynthesis. Proteins placed by automatic annotation (unreviewed entries).

Member: starch synthase (EC 2.4.1.21). Genes: glgA_2 (SCARR_02189, A0A6C2UJ45)
  [(1->4)-alpha-D-glucosyl](n) + ADP-alpha-D-glucose = [(1->4)-alpha-D-glucosyl](n+1) + ADP + H(+) [RHEA:18189]
